A KEGG organism pathway
Organism: Flammeovirgaceae bacterium (Prokaryotes > Bacteria > Bacteroidota > unclassified Flammeovirgaceae)
The steps and any description are KEGG's general ones. This genome's genes are matched to them by orthology.

[Reaction sequence 1]
1. Nitrate => Nitrite. Nitrite + Acceptor + H2O <=> Nitrate + Reduced acceptor (R00798, EC 1.7.99.-). Catalysed by nitrate reductase (cytochrome): D770_00630. Alternatively: 2 Ferrocytochrome + Nitrate <=> 2 Ferricytochrome + Nitrite + H2O (R03071, EC 1.9.6.1). Catalysed by nitrate reductase (cytochrome): D770_00630.
2. Nitrite => Ammonia. Ammonia + 3 NAD+ + 2 H2O <=> Nitrite + 3 NADH + 3 H+ (R00787, EC 1.7.1.15). Catalysed by nitrite reductase (NADH) large subunit: D770_19025; nitrite reductase (NADH) small subunit: D770_19030. Alternatively: Ammonia + 2 H2O + 6 Ferricytochrome c <=> Nitrite + 6 Ferrocytochrome c + 6 H+ (R05712, EC 1.7.2.2). Catalysed by nitrite reductase (cytochrome c-552): nrfA (D770_00875), nrfA (D770_09995); cytochrome c nitrite reductase small subunit: D770_00870, D770_10000.

[Further reactions]
- Nitric oxide => Nitrous oxide. 2 Nitric oxide + 2 Ferrocytochrome c + 2 H+ <=> Nitrous oxide + 2 Ferricytochrome c + H2O (R00294, EC 1.7.2.5). Catalysed by nitric oxide reductase subunit B: D770_21120.
- Nitrous oxide => Nitrogen. Nitrogen + 2 Ferricytochrome c + H2O <=> Nitrous oxide + 2 Ferrocytochrome c + 2 H+ (R02804, EC 1.7.2.4). Catalysed by nitrous-oxide reductase: D770_21185.
- Nitrate => Nitrite. Nitrite + H2O + 2 Oxidized ferredoxin <=> Nitrate + 2 Reduced ferredoxin (R00791, EC 1.7.7.2). Catalysed by ferredoxin-nitrate reductase: D770_19050.
- Ammonia => L-Glutamine. ATP + L-Glutamate + Ammonia <=> ADP + Orthophosphate + L-Glutamine (R00253, EC 6.3.1.2). Catalysed by glutamine synthetase: D770_09305.
- L-Glutamate <=> Ammonia. L-Glutamate + NAD+ + H2O <=> 2-Oxoglutarate + Ammonia + NADH + H+ (R00243, EC 1.4.1.3). Catalysed by glutamate dehydrogenase (NAD(P)+): D770_03345, D770_13650.
- L-Glutamate <=> Ammonia. L-Glutamate + NADP+ + H2O <=> 2-Oxoglutarate + Ammonia + NADPH + H+ (R00248, EC 1.4.1.13, 1.4.1.3). Catalysed by glutamate dehydrogenase (NAD(P)+): D770_03345, D770_13650; glutamate synthase (NADPH) large chain: D770_25095; glutamate synthase (NADPH) small chain: D770_25100.
- L-Glutamine => L-Glutamate. 2 L-Glutamate + NADP+ <=> L-Glutamine + 2-Oxoglutarate + NADPH + H+ (R00114, EC 1.4.1.13). Catalysed by glutamate synthase (NADPH) large chain: D770_25095; glutamate synthase (NADPH) small chain: D770_25100.
- CO2 => HCO3-. HCO3- + H+ <=> CO2 + H2O (R10092, EC 4.2.1.1). Catalysed by carbonic anhydrase: D770_00895, D770_02950, D770_04660, D770_11540, D770_16205.

[Other genes on the map]
- D770_19045: nitrite extrusion protein, nitrite facilitator [K02575]

This pathway is Nitrogen metabolism - Flammeovirgaceae bacterium.
KEGG pathway fbt00910
Class: Metabolism > Energy metabolism
